# Nutrient uptake > sulfur assimilation > sulfate assimilation > ATP sulfurylase

Organism: Galdieria sulphuraria
Source: MapMan bin assignment (Mercator4 X4, Ensembl Plants 39)

Genes assigned to this bin (1):
- Gasu_08490 (sulfate adenylyltransferase)

Identifier: 25.2.1.1
Parent bin: Nutrient uptake > sulfur assimilation > sulfate assimilation
